Organism: Sorghum bicolor
Source: MapMan bin assignment (PLAZA 5.0)

Genes assigned to this bin (1):
- LOC8080027 (alternative NAD(P)H-ubiquinone oxidoreductase C1, chloroplastic/mitochondrial)

MapMan bin: Cellular respiration > oxidative phosphorylation > alternative NAD(P)H dehydrogenase activities > type-II NAD(P)H dehydrogenase activities > NAD(P)H dehydrogenase (NDC)
Identifier: 2.4.2.1.3
Parent bin: Cellular respiration > oxidative phosphorylation > alternative NAD(P)H dehydrogenase activities > type-II NAD(P)H dehydrogenase activities
